Organism: Litoreibacter roseus. Proteins placed by automatic annotation (unreviewed entries).

Member: glycerol-3-phosphate dehydrogenase [NAD(P)(+)] (EC 1.1.1.94). Genes: gpsA (KIN_18640, A0A6N6JG53)
  sn-glycerol 3-phosphate + NADP(+) = dihydroxyacetone phosphate + NADPH + H(+) [RHEA:11096]

Pathway: glycerophospholipid metabolism (membrane lipid metabolism) in Litoreibacter roseus.
